# Redox homeostasis > glutathione-based redox regulation > glutathione S-transferase activities > class lambda glutathione S-transferase

Organism: Triticum aestivum
Source: MapMan bin assignment (PLAZA 5.0)

Genes assigned to this bin (14):
LOC123177190, LOC123092521, LOC123097840, LOC123154307, LOC123097838, TraesCS7D03G1055700, LOC123094934, LOC123097837, LOC123085512, LOC123085509, LOC123085511, LOC123081849, LOC123092522, LOC543369

Identifier: 10.3.3.5
Parent bin: Redox homeostasis > glutathione-based redox regulation > glutathione S-transferase activities
